# Cell wall organisation > pectin > rhamnogalacturonan II > biosynthesis > 2-keto-3-deoxymanno-octulosonic acid (KDO) biosynthesis

Organism: Solanum lycopersicum
Source: MapMan bin assignment (PLAZA 5.0)

Cell wall organisation > pectin > rhamnogalacturonan II > biosynthesis > 2-keto-3-deoxymanno-octulosonic acid (KDO) biosynthesis > D-arabinose-5-phosphate isomerase (1):
- LOC101252064 (probable arabinose 5-phosphate isomerase)

Cell wall organisation > pectin > rhamnogalacturonan II > biosynthesis > 2-keto-3-deoxymanno-octulosonic acid (KDO) biosynthesis > KDO-8-phosphate synthase (1):
- kdsA (3-desoxy-D-manno octulosonic acid-8-phosphate synthase)

Cell wall organisation > pectin > rhamnogalacturonan II > biosynthesis > 2-keto-3-deoxymanno-octulosonic acid (KDO) biosynthesis > CMP-KDO synthetase (1):
LOC101268322

Identifier: 21.3.3.1.2
Parent bin: Cell wall organisation > pectin > rhamnogalacturonan II > biosynthesis
Child terms with annotated genes: Cell wall organisation > pectin > rhamnogalacturonan II > biosynthesis > 2-keto-3-deoxymanno-octulosonic acid (KDO) biosynthesis > D-arabinose-5-phosphate isomerase (1); Cell wall organisation > pectin > rhamnogalacturonan II > biosynthesis > 2-keto-3-deoxymanno-octulosonic acid (KDO) biosynthesis > KDO-8-phosphate synthase (1); Cell wall organisation > pectin > rhamnogalacturonan II > biosynthesis > 2-keto-3-deoxymanno-octulosonic acid (KDO) biosynthesis > CMP-KDO synthetase (1)
